A KEGG organism pathway
Organism: Aeromonas media (Prokaryotes > Bacteria > other Gammaproteobacteria > Aeromonas)
Projected from a reference pathway through KEGG orthologs, so not all of it need apply to this organism.
Only part of this genome's gene assignments is listed here.

## Reaction sequence 1 (genes listed for only part of it)
1) D-Galactose <=> alpha-D-Galactose (R10619, EC 5.1.3.3). Catalysed by aldose 1-epimerase: B224_0637, B224_5101.
2) alpha-D-Galactose => alpha-D-Galactose 1-phosphate. ATP + alpha-D-Galactose <=> ADP + alpha-D-Galactose 1-phosphate (R01092, EC 2.7.1.6). Catalysed by galactokinase: B224_0638.
3) alpha-D-Galactose 1-phosphate + UDP-glucose <=> UDP-alpha-D-galactose + D-Glucose 1-phosphate. Reaction R00955.
4) UDP-alpha-D-galactose <=> UDP-glucose. UDP-glucose <=> UDP-alpha-D-galactose (R00291, EC 5.1.3.2). Catalysed by UDP-glucose 4-epimerase: B224_0641, B224_4167, B224_5097.

## Further reactions
- D-Tagatose 6-phosphate <=> D-Tagatose 1,6-bisphosphate. D-Tagatose 6-phosphate + ATP <=> D-Tagatose 1,6-bisphosphate + ADP (R03236, EC 2.7.1.11). Catalysed by 6-phosphofructokinase 1: B224_2440.
- D-Tagatose 6-phosphate <=> D-Tagatose 1,6-bisphosphate. CTP + D-Tagatose 6-phosphate <=> CDP + D-Tagatose 1,6-bisphosphate (R03237, EC 2.7.1.11). Catalysed by 6-phosphofructokinase 1: B224_2440.
- D-Tagatose 6-phosphate <=> D-Tagatose 1,6-bisphosphate. UTP + D-Tagatose 6-phosphate <=> UDP + D-Tagatose 1,6-bisphosphate (R03238, EC 2.7.1.11). Catalysed by 6-phosphofructokinase 1: B224_2440.
- D-Tagatose 6-phosphate <=> D-Tagatose 1,6-bisphosphate. ITP + D-Tagatose 6-phosphate <=> IDP + D-Tagatose 1,6-bisphosphate (R03239, EC 2.7.1.11). Catalysed by 6-phosphofructokinase 1: B224_2440.
- D-Galactose <=> D-Tagatose (R13545, EC 5.3.1.4). Catalysed by L-arabinose isomerase: B224_1767.
- Lactose => alpha-D-Glucose + D-Galactose. Lactose + H2O <=> alpha-D-Glucose + D-Galactose (R01678, EC 3.2.1.23). Catalysed by beta-galactosidase: B224_5095; evolved beta-galactosidase subunit alpha: B224_5413; evolved beta-galactosidase subunit beta: B224_5414.
- alpha-D-Glucose <=> alpha-D-Glucose 6-phosphate. ATP + alpha-D-Glucose <=> ADP + alpha-D-Glucose 6-phosphate (R01786, EC 2.7.1.2). Catalysed by glucokinase: B224_3336.
- Galactan => D-Galactose. Galactan + H2O <=> D-Galactose + Galactan (R01105, EC 3.2.1.23). Catalysed by beta-galactosidase: B224_5095.
- alpha-D-Galactosyl-(1->3)-1D-myo-inositol <=> D-Galactose + myo-Inositol. alpha-D-Galactosyl-(1->3)-1D-myo-inositol + H2O <=> myo-Inositol + D-Galactose (R01194, EC 3.2.1.22). Catalysed by alpha-galactosidase: B224_1691.
- Raffinose => Sucrose. Raffinose + H2O <=> D-Galactose + Sucrose (R01103, EC 3.2.1.22). Catalysed by alpha-galactosidase: B224_1691.
- Sucrose => D-Glucose + D-Fructose. Sucrose + H2O <=> D-Fructose + D-Glucose (R00801, EC 3.2.1.20, 3.2.1.26). Catalysed by alpha-glucosidase: B224_5175; beta-fructofuranosidase: B224_1314.
- Raffinose => Melibiose. Raffinose + H2O <=> Melibiose + D-Fructose (R02410, EC 3.2.1.26). Catalysed by beta-fructofuranosidase: B224_1314.
- Melibiose => D-Galactose + D-Glucose. Melibiose + H2O <=> D-Galactose + D-Glucose (R01101, EC 3.2.1.22). Catalysed by alpha-galactosidase: B224_1691.
- Stachyose => D-Galactose + Raffinose. Stachyose + H2O <=> Raffinose + D-Galactose (R03634, EC 3.2.1.22). Catalysed by alpha-galactosidase: B224_1691.
- Stachyose => D-Gal alpha 1->6D-Gal alpha 1->6D-Glucose. Stachyose + H2O <=> D-Gal alpha 1->6D-Gal alpha 1->6D-Glucose + D-Fructose (R03635, EC 3.2.1.26). Catalysed by beta-fructofuranosidase: B224_1314.
- D-Gal alpha 1->6D-Gal alpha 1->6D-Glucose => Melibiose + D-Galactose. D-Gal alpha 1->6D-Gal alpha 1->6D-Glucose + H2O <=> D-Galactose + Melibiose (R05549, EC 3.2.1.22). Catalysed by alpha-galactosidase: B224_1691.
- D-Glucose 1-phosphate <=> UDP-glucose. UTP + D-Glucose 1-phosphate <=> Diphosphate + UDP-glucose (R00289, EC 2.7.7.9). Catalysed by UTP--glucose-1-phosphate uridylyltransferase: B224_0539, B224_3396.
- D-Glucose 1-phosphate <=> alpha-D-Glucose 6-phosphate (R00959, EC 5.4.2.2). Catalysed by phosphoglucomutase: B224_3643.
- 3-beta-D-Galactosyl-sn-glycerol <=> Glycerol + D-Galactose. 3-beta-D-Galactosyl-sn-glycerol + H2O <=> D-Galactose + Glycerol (R01104, EC 3.2.1.22). Catalysed by alpha-galactosidase: B224_1691.
- Epimelibiose <=> D-Mannose + D-Galactose. Epimelibiose + H2O <=> D-Mannose + D-Galactose (R01329, EC 3.2.1.22). Catalysed by alpha-galactosidase: B224_1691.
- Melibiitol <=> D-Sorbitol + D-Galactose. Melibiitol + H2O <=> D-Sorbitol + D-Galactose (R02926, EC 3.2.1.22). Catalysed by alpha-galactosidase: B224_1691.

The pathway described above: Galactose metabolism - Aeromonas media
KEGG pathway amed00052
Class: Metabolism > Carbohydrate metabolism

## Modules complete in this genome
- Galactose degradation, Leloir pathway, galactose => alpha-D-glucose-1P (M00632)
- UDP-Gal biosynthesis, Gal => UDP-Gal (M00554)
